A KEGG organism pathway
Organism: Paenibacillus lentus (Prokaryotes > Bacteria > Bacilli > Paenibacillus)
Projected from a reference pathway through KEGG orthologs, so not all of it need apply to this organism.

[Reaction sequence 1]
Step 1: Acetyl-CoA <=> Acetyl phosphate. Acetyl-CoA + Orthophosphate <=> CoA + Acetyl phosphate (R00230, EC 2.3.1.8). Catalysed by putative phosphotransacetylase: pduL (EIM92_17435).
Step 2: Acetyl phosphate <=> Acetate. ATP + Acetate <=> ADP + Acetyl phosphate (R00315, EC 2.7.2.1). Catalysed by acetate kinase: EIM92_14470.

[Further reactions]
* L-Alanine <=> Pyruvate. L-Alanine + NAD+ + H2O <=> Pyruvate + Ammonia + NADH + H+ (R00396, EC 1.4.1.1). Catalysed by alanine dehydrogenase: ald (EIM92_02865).

Name of this pathway: Taurine and hypotaurine metabolism - Paenibacillus lentus
KEGG pathway plen00430
Class: Metabolism > Metabolism of other amino acids

[Modules complete in this genome]
* Phosphate acetyltransferase-acetate kinase pathway, acetyl-CoA => acetate (M00579)
